One subsystem of AGORA2 Ralstonia insidiosa FC1138, a genome-scale metabolic model of Ralstonia insidiosa FC1138, version 2.01: 40 reactions and 60 genes.

1. (R)-2,3-Dihydroxy-3-methylpentanoate:NADP+ oxidoreductase, EC 1.1.1.86
   (R)-2,3-Dihydroxy-3-methylpentanoate + Nicotinamide adenine dinucleotide phosphate ⇌ (R)-3-Hydroxy-3-methyl-2-oxopentanoate + proton + Nicotinamide adenine dinucleotide phosphate - reduced  (cytosol)
   Genes: ACS15_RS05215

2. (S)-2-Aceto-2-hydroxybutanoate isomerase, EC 1.1.1.86, 5.4.99.3
   (S)-2-Aceto-2-hydroxybutanoate ⇌ (R)-3-Hydroxy-3-methyl-2-oxopentanoate  (cytosol)
   Genes: ACS15_RS05215

3. (S)-2-methylbutanoyl-CoA:enzyme N6-(dihydrolipoyl)lysine S-(2-methylbutanoyl)transferase, EC 2.3.1.168
   2-methylbutanoyl-CoA(4-) + dihydrolipoamide ⇌ S-(2-Methylbutanoyl)-dihydrolipoamide + Coenzyme A  (cytosol)
   Genes: ACS15_RS08105

4. 3-methylbutanoyl-CoA:enzyme N6-(dihydrolipoyl)lysine, EC 2.3.1.168
   dihydrolipoamide + Isovaleryl-CoA ⇌ S-(2-Methylbutanoyl)-dihydrolipoamide + Coenzyme A  (cytosol)
   Genes: ACS15_RS08105

5. LPAMMBT2, EC 1.2.4.4
   2-Methyl-1-hydroxybutyl-TPP + lipoamide ⇌ S-(2-Methylbutanoyl)-dihydrolipoamide + Thiamine diphosphate  (cytosol)
   Genes: ACS15_RS08100 and ACS15_RS08095

6. Branched-chain alpha-keto acid dehydrogenase, E1 component, beta subunit (EC 1.2.4.4)
   3-methyl-2-oxobutanoate + proton + Thiamine diphosphate → 2-Methyl-1-hydroxypropyl-TPP + Carbon dioxide  (cytosol)
   Genes: ACS15_RS08100 and ACS15_RS08095

7. LPAMMPT, EC 1.2.4.4
   2-Methyl-1-hydroxypropyl-TPP + lipoamide ⇌ S-(2-Methylpropanoyl)-dihydrolipoamide + Thiamine diphosphate  (cytosol)
   Genes: ACS15_RS08095 and ACS15_RS08100

8. 2-methylpropanoyl-coa[c]:enzyme N6-(dihydrolipoyl)lysine, EC 2.3.1.168
   dihydrolipoamide + isobutyryl-CoA(4-) ⇌ S-(2-Methylpropanoyl)-dihydrolipoamide + Coenzyme A  (cytosol)
   Genes: ACS15_RS08105

9. 3 methyl 2 oxopentanoate decarboxylase, EC 1.2.4.4
   3-methyl-2-oxopentanoate + proton + Thiamine diphosphate → 2-Methyl-1-hydroxybutyl-TPP + Carbon dioxide  (cytosol)
   Genes: ACS15_RS08100 and ACS15_RS08095

10. 4-methyl-2-oxopentanoate decarboxylase, EC 1.2.4.4
   4-methyl-2-oxopentanoate + proton + Thiamine diphosphate → 3-Methyl-1-hydroxybutyl-TPP + Carbon dioxide  (cytosol)
   Genes: ACS15_RS08100 and ACS15_RS08095

11. LPAMMBT, EC 1.2.4.4
   3-Methyl-1-hydroxybutyl-TPP + lipoamide ⇌ S-(3-Methylbutanoyl)-dihydrolipoamide + Thiamine diphosphate  (cytosol)
   Genes: ACS15_RS08100 and ACS15_RS08095

12. (S)-2-Aceto-2-hydroxybutanoate pyruvate-lyase (carboxylating), EC 2.2.1.6
   2-Oxobutanoate + Hydroxy ethyl Thiamin diphosphate ⇌ (S)-2-Aceto-2-hydroxybutanoate + Thiamine diphosphate  (cytosol)
   Genes: ACS15_RS05205 and ACS15_RS05210

13. pyruvatethiamin diphosphate acetaldehydetransferase, EC 2.2.1.6
   proton + Pyruvate + Thiamine diphosphate → Carbon dioxide + Hydroxy ethyl Thiamin diphosphate  (cytosol)
   Genes: (ACS15_RS05210 and ACS15_RS05205) or ACS15_RS07280

14. 2-Acetolactate pyruvate-lyase (carboxylating), EC 2.2.1.6
   (S)-2-Acetolactate + Thiamine diphosphate ⇌ Hydroxy ethyl Thiamin diphosphate + Pyruvate  (cytosol)
   Genes: ACS15_RS05210 and ACS15_RS05205

15. Valine-pyruvate aminotransferase, reversible, EC 2.6.1.66
   Pyruvate + L-valine ⇌ 3-methyl-2-oxobutanoate + L-alanine  (cytosol)
   Genes: ACS15_RS03905

16. 3-methyl-2-oxobutanoate synthase, EC 2.3.3.13, 4.1.3.12
   3-Carboxy-3-hydroxy-4-methylpentanoate + Coenzyme A + proton ⇌ 3-methyl-2-oxobutanoate + Acetyl-CoA + Water  (cytosol)
   Genes: ACS15_RS24340 or ACS15_RS05230

17. Valine Transaminase, EC 2.6.1.42, 2.6.1.6
   2-Oxoglutarate + L-valine ⇌ 3-methyl-2-oxobutanoate + L-glutamate  (cytosol)
   Genes: ACS15_RS18950

18. Isoleucine Transaminase, EC 2.6.1.42
   2-Oxoglutarate + L-isoleucine ⇌ 3-methyl-2-oxopentanoate + L-glutamate  (cytosol)
   Genes: ACS15_RS18950

19. Leucine Transaminase, EC 2.6.1.42, 2.6.1.6, 2.6.1.67
   2-Oxoglutarate + L-leucine ⇌ 4-methyl-2-oxopentanoate + L-glutamate  (cytosol)
   Genes: ACS15_RS18950

20. Lipoamide synthase, EC 1.2.4.1
   S-Acetyldihydrolipoamide + Thiamine diphosphate → Hydroxy ethyl Thiamin diphosphate + lipoamide  (cytosol)
   Genes: ACS15_RS07280

21. 3-hydroxyisobutyryl-CoA hydrolase, EC 3.1.2.4
   (S)-3-Hydroxyisobutyryl-CoA + Water → 3-hydroxy-2-methylpropanoate + Coenzyme A + proton  (cytosol)
   Genes: ACS15_RS26920

22. 3 hydroxyisobutyrate dehydrogenase, EC 1.1.1.31
   3-hydroxy-2-methylpropanoate + Nicotinamide adenine dinucleotide → 2-methyl-3-oxopropanoate + proton + Nicotinamide adenine dinucleotide - reduced  (cytosol)
   Genes: ACS15_RS26910 or (ACS15_RS25480 or ACS15_RS05525 or ACS15_RS07905 or ACS15_RS13465 or ACS15_RS02270)

23. methylmalonate-semialdehyde dehydrogenase, EC 1.2.1.27
   2-methyl-3-oxopropanoate + Coenzyme A + Nicotinamide adenine dinucleotide → Carbon dioxide + Nicotinamide adenine dinucleotide - reduced + Propanoyl-CoA  (cytosol)
   Genes: ACS15_RS26905 or ACS15_RS20010

24. (S)-2-methylbutanoyl-CoA:oxygen 2,3-oxidoreductase, EC 1.3.8.1
   2 2-methylbutanoyl-CoA(4-) + O2 → 2 2-methylcrotonoyl-CoA(4-) + 2 Water  (cytosol)
   Genes: ACS15_RS25470 or (ACS15_RS00925 or ACS15_RS06410 or ACS15_RS20740 or ACS15_RS20865 or ACS15_RS26030 or ACS15_RS26895 or ACS15_RS00815 or ACS15_RS22100 or ACS15_RS02660 or ACS15_RS20860 or ACS15_RS00955)

25. 3-Methylbutanoyl-CoA:(acceptor) 2,3-oxidoreductase, EC 1.3.8.4
   Flavin adenine dinucleotide oxidized + Isovaleryl-CoA ⇌ 3-methylbut-2-enoyl-CoA(4-) + Flavin adenine dinucleotide reduced  (cytosol)
   Genes: ACS15_RS00925 or ACS15_RS00955 or ACS15_RS05475

26. Methylcrotonyl-CoA carboxylase, EC 6.4.1.4
   3-methylbut-2-enoyl-CoA(4-) + ATP + Bicarbonate ⇌ trans-3-methylglutaconyl-CoA(5-) + ADP + proton + hydrogenphosphate  (cytosol)
   Genes: (ACS15_RS00835 or ACS15_RS00885) or (ACS15_RS00905 and unknown gene)

27. (S)-3-Hydroxy-3-methylglutaryl-CoA hydro-lyase, EC 4.2.1.18
   Hydroxymethylglutaryl-CoA ⇌ trans-3-methylglutaconyl-CoA(5-) + Water  (cytosol)
   Genes: ACS15_RS00895

28. acyl-CoA dehydrogenase (Isobutiryl-CoA), EC 1.3.8.1
   2 isobutyryl-CoA(4-) + O2 → 2 2-Methylprop-2-enoyl-CoA + 2 Water  (cytosol)
   Genes: ACS15_RS00815 or ACS15_RS22100 or ACS15_RS02660 or ACS15_RS00955 or ACS15_RS20860 or ACS15_RS26030 or ACS15_RS26895 or ACS15_RS20740 or ACS15_RS20865 or ACS15_RS00925 or ACS15_RS06410

29. dihydroxy-acid dehydratase (2,3-dihydroxy-3-methylbutanoate), EC 4.2.1.9
   (R)-2,3-Dihydroxy-3-methylbutanoate → 3-methyl-2-oxobutanoate + Water  (cytosol)
   Genes: ACS15_RS12575 or ACS15_RS12700

30. Dihydroxy-acid dehydratase (2,3-dihydroxy-3-methylpentanoate), EC 4.2.1.9
   (R)-2,3-Dihydroxy-3-methylpentanoate → 3-methyl-2-oxopentanoate + Water  (cytosol)
   Genes: ACS15_RS12700 or ACS15_RS12575

31. 3-isopropylmalate dehydrogenase (EC 1.1.1.85)
   3-Carboxy-2-hydroxy-4-methylpentanoate + Nicotinamide adenine dinucleotide ⇌ 3-Carboxy-4-methyl-2-oxopentanoate + proton + Nicotinamide adenine dinucleotide - reduced  (cytosol)
   Genes: ACS15_RS05655

32. 2-Oxo-4-methyl-3-carboxypentanoate decarboxylation, EC 1.1.1.85
   3-Carboxy-4-methyl-2-oxopentanoate + proton → 4-methyl-2-oxopentanoate + Carbon dioxide  (cytosol)

33. 3-isopropylmalate dehydratase, EC 4.2.1.33
   3-Carboxy-2-hydroxy-4-methylpentanoate ⇌ 2-Isopropylmaleate + Water  (cytosol)
   Genes: (ACS15_RS22720 or ACS15_RS05650 or ACS15_RS25045) or (ACS15_RS05645 or ACS15_RS25040 or ACS15_RS22715) or ((ACS15_RS25045 or ACS15_RS22720 or ACS15_RS05650) and (ACS15_RS05645 or ACS15_RS25040 or ACS15_RS22715))

34. 2-isopropylmalate hydratase, EC 4.2.1.33
   2-Isopropylmaleate + Water ⇌ 3-Carboxy-3-hydroxy-4-methylpentanoate  (cytosol)
   Genes: (ACS15_RS25045 or ACS15_RS22720 or ACS15_RS05650) or (ACS15_RS05645 or ACS15_RS22715 or ACS15_RS25040) or ((ACS15_RS05650 or ACS15_RS22720 or ACS15_RS25045) and (ACS15_RS05645 or ACS15_RS25040 or ACS15_RS22715))

35. ketol-acid reductoisomerase (2,3-dihydroxy-3-methylbutanoate), EC 1.1.1.86
   (R)-2,3-Dihydroxy-3-methylbutanoate + Nicotinamide adenine dinucleotide phosphate ⇌ (S)-2-Acetolactate + proton + Nicotinamide adenine dinucleotide phosphate - reduced  (cytosol)
   Genes: ACS15_RS05215

36. (S)-2-Acetolactate isomerase, EC 5.4.99.3, 1.1.1.86
   (S)-2-Acetolactate ⇌ 2-Oxo-3-hydroxyisovalerate  (cytosol)
   Genes: ACS15_RS05215

37. ketol-acid reductoisomerase (2,3-dihydroxy-3-methylbutanoate), EC 1.1.1.86
   (R)-2,3-Dihydroxy-3-methylbutanoate + Nicotinamide adenine dinucleotide phosphate ⇌ 2-Oxo-3-hydroxyisovalerate + proton + Nicotinamide adenine dinucleotide phosphate - reduced  (cytosol)
   Genes: ACS15_RS05215

38. 2-Methylacetyl-CoA thiolase, EC 2.3.1.16
   2-methylacetoacetyl-CoA(4-) + Coenzyme A → Acetyl-CoA + Propanoyl-CoA  (cytosol)
   Genes: ACS15_RS07915 or ACS15_RS22670 or ACS15_RS02275 or ACS15_RS07450 or ACS15_RS20750 or ACS15_RS25475 or ACS15_RS02645 or ACS15_RS00940 or ACS15_RS06395 or ACS15_RS07475 or ACS15_RS20720

39. methylmalonate-semialdehyde dehydrogenase (malonic semialdehyde), EC 1.2.1.27
   Coenzyme A + 3-oxopropanoate + Nicotinamide adenine dinucleotide → Acetyl-CoA + Carbon dioxide + Nicotinamide adenine dinucleotide - reduced  (cytosol)
   Genes: ACS15_RS26905 or ACS15_RS20010

40. 3-oxoacid CoA-transferase (Succinyl-CoA: acetoacetate), EC 2.8.3.5
   Acetoacetate + Succinyl-CoA → Acetoacetyl-CoA + Succinate  (cytosol)
   Genes: (ACS15_RS27275 or ACS15_RS07085) or ACS15_RS07080

Genes: ACS15_RS05215, ACS15_RS08105, ACS15_RS26920, ACS15_RS08100, ACS15_RS08095, ACS15_RS24340, ACS15_RS05230, ACS15_RS05205, ACS15_RS05210, ACS15_RS07280, ACS15_RS25470, ACS15_RS00925, ACS15_RS06410, ACS15_RS20740, ACS15_RS20865, ACS15_RS26030, ACS15_RS26895, ACS15_RS00815, ACS15_RS22100, ACS15_RS02660, ACS15_RS20860, ACS15_RS00955, ACS15_RS05475, ACS15_RS12575, ACS15_RS12700, ACS15_RS26910, ACS15_RS25480, ACS15_RS05525, ACS15_RS07905, ACS15_RS13465, ACS15_RS02270, ACS15_RS18950, ACS15_RS05655, ACS15_RS22720, ACS15_RS05650, ACS15_RS25045, ACS15_RS05645, ACS15_RS25040, ACS15_RS22715, ACS15_RS07915, ACS15_RS22670, ACS15_RS02275, ACS15_RS07450, ACS15_RS20750, ACS15_RS25475, ACS15_RS02645, ACS15_RS00940, ACS15_RS06395, ACS15_RS07475, ACS15_RS20720, ACS15_RS00835, ACS15_RS00885, ACS15_RS00905, ACS15_RS00895, ACS15_RS26905, ACS15_RS20010, ACS15_RS27275, ACS15_RS07085, ACS15_RS07080, ACS15_RS03905

Subsystem: Valine, leucine, and isoleucine metabolism